Mureine biosynthesis in Lutibacter profundi LP1

Genome GCF_001543325.1 (Bacteroidota); 11 of 11 orthologous groups present.

- MurA, UDP-N-acetylglucosamine enolpyruvyl transferase (COG0766; EC 2.5.1.7): Lupro_RS01510 (WP_068205730.1, 434 aa)
  phosphoenolpyruvate + UDP-N-acetyl-alpha-D-glucosamine = UDP-N-acetyl-3-O-(1-carboxyvinyl)-alpha-D-glucosamine + phosphate
- MurB, UDP-N-acetylmuramate dehydrogenase (COG0812; 1.3.1.98): Lupro_RS03400 (WP_068206271.1, 333 aa)
  UDP-N-acetyl-alpha-D-muramate + NADP(+) = UDP-N-acetyl-3-O-(1-carboxyvinyl)-alpha-D-glucosamine + NADPH + H(+)
- MurC, UDP-N-acetylmuramate-alanine ligase (COG0773; EC 6.3.2.8): Lupro_RS05260 (WP_068206937.1, 456 aa), Lupro_RS11045 (WP_068210174.1, 448 aa)
  UDP-N-acetyl-alpha-D-muramate + L-alanine + ATP = UDP-N-acetyl-alpha-D-muramoyl-L-alanine + ADP + phosphate + H(+)
- MurD, UDP-N-acetylmuramoylalanine-D-glutamate ligase (COG0771; EC 6.3.2.9): Lupro_RS11030 (WP_068210164.1, 443 aa)
  UDP-N-acetyl-alpha-D-muramoyl-L-alanine + D-glutamate + ATP = UDP-N-acetyl-alpha-D-muramoyl-L-alanyl-D-glutamate + ADP + phosphate + H(+)
- MurE, UDP-N-acetylmuramyl tripeptide synthase (COG0769; EC 6.3.2.13): Lupro_RS11020 (WP_068210156.1, 487 aa)
  UDP-N-acetyl-alpha-D-muramoyl-L-alanyl-D-glutamate + meso-2,6-diaminopimelate + ATP = UDP-N-acetyl-alpha-D-muramoyl-L-alanyl-gamma-D-glutamyl-meso-2,6-diaminopimelate + ADP + phosphate + H(+)
- MurF, UDP-N-acetylmuramyl pentapeptide synthase (COG0770; EC 6.3.2.10): Lupro_RS12280 (WP_068210834.1, 420 aa)
  UDP-N-acetyl-alpha-D-muramoyl-L-alanyl-gamma-D-glutamyl-L-lysine + D-alanyl-D-alanine + ATP = UDP-N-acetyl-alpha-D-muramoyl-L-alanyl-gamma-D-glutamyl-L-lysyl-D-alanyl-D-alanine + ADP + phosphate + H(+)
- Rfe, UDP-N-acetylmuramyl pentapeptide phosphotransferase/UDP-N-acetylglucosamine-1-phosphate transferase (COG0472; EC 2.7.8.13): Lupro_RS06200 (WP_068207416.1, 314 aa), Lupro_RS11025 (WP_068210161.1, 408 aa)
  UDP-N-acetyl-alpha-D-muramoyl-L-alanyl-gamma-D-glutamyl-L-lysyl-D-alanyl-D-alanine + di-trans,octa-cis-undecaprenyl phosphate = Mur2Ac(oyl-L-Ala-gamma-D-Glu-L-Lys-D-Ala-D-Ala)-di-trans,octa-cis-undecaprenyl diphosphate + UMP
- MurG, UDP-N-acetylglucosamine:LPS N-acetylglucosamine transferase (COG0707; EC 2.4.1.227): Lupro_RS02285 (WP_068205912.1, 464 aa), Lupro_RS11040 (WP_068210171.1, 364 aa)
  Mur2Ac(oyl-L-Ala-gamma-D-Glu-L-Lys-D-Ala-D-Ala)-di-trans,octa-cis-undecaprenyl diphosphate + UDP-N-acetyl-alpha-D-glucosamine = beta-D-GlcNAc-(1->4)-Mur2Ac(oyl-L-Ala-gamma-D-Glu-L-Lys-D-Ala-D-Ala)-di-trans,octa-cis-undecaprenyl diphosphate + UDP + H(+)
- MurI, Glutamate racemase (COG0796; EC 5.1.1.3): Lupro_RS06650 (WP_068207671.1, 261 aa)
  L-glutamate = D-glutamate
- DdlA, D-alanine-D-alanine ligase (COG1181; EC 6.3.2.4): Lupro_RS04600 (WP_068206702.1, 325 aa)
  2 D-alanine + ATP = D-alanyl-D-alanine + ADP + phosphate + H(+)
- Alr, Alanine racemase (COG0787; EC 5.1.1.1): Lupro_RS09705 (WP_068211570.1, 369 aa)
  L-alanine = D-alanine
